A KEGG organism pathway
Organism: Mustela putorius furo (domestic ferret) (Eukaryotes > Animals > Mammals > Carnivora)
The steps and any description are KEGG's general ones. This genome's genes are matched to them by orthology.

## Interactions and regulation (reference wiring, genes placed by orthology)
* GRM7 activates GNAI1 group (GNAI1, GNAI2, GNAI3, GNAO1, GNB1, GNB2, GNB3, GNB4, GNB5, GNG4, GNG5, GNG7, GNG11, GNG13, GNGT1).
* GNAI1 group activates KCNJ3.
* GNAI1 group inhibits ADCY1 group (ADCY1, ADCY2, ADCY3, ADCY4, ADCY5, ADCY6, ADCY7, ADCY8, ADCY9) and CACNA1A.
* ADCY1 group activates 3',5'-Cyclic AMP.
* 3',5'-Cyclic AMP activates PRKACA/PRKACB.
* KCNJ3 inhibits CACNA1A.
* LZTS3 binds SHANK2/SHANK3/SHANK1.
* SHANK2/SHANK3/SHANK1 binds HOMER1/HOMER2/HOMER3.
* HOMER1/HOMER2/HOMER3 binds HOMER1/HOMER2/HOMER3.
* HOMER1/HOMER2/HOMER3 binds GRM1/GRM5.
* GRM1/GRM5 activates GRIN1 group (GRIN1, GRIN2A, GRIN2B, GRIN2C, GRIN2D, GRIN3A, GRIN3B), TRPC1, GNAQ and GNAS/106003427 [GNAS].
* GRM1/GRM5 binds HOMER1/HOMER2/HOMER3.
* GRM1/GRM5 binds NCDN.
* GRIN1 group binds DLG4.
* DLG4 binds DLGAP1.
* DLGAP1 binds SHANK2/SHANK3/SHANK1.
* GNAS/106003427 [GNAS] activates ADCY1 group.
* ADCY1 group activates L-Glutamine.
* L-Glutamine activates PRKACA/PRKACB.
* GNAQ activates PLCB2 group (PLCB2, PLCB1, PLCB4, PLCB3).
* PLCB2 group activates D-myo-Inositol 1,4,5-trisphosphate and Diacylglycerol.
* Diacylglycerol activates PRKCA/PRKCB/PRKCG.
* PRKCA/PRKCB/PRKCG activates PLA2G4E group (PLA2G4E, PLA2G4D, PLA2G4F, PLA2G4A, 101694107 [PLA2G4]), PLD1/PLD2 and MAPK1/MAPK3.
* D-myo-Inositol 1,4,5-trisphosphate activates ITPR1/ITPR2/ITPR3.
* HOMER1/HOMER2/HOMER3 binds ITPR1/ITPR2/ITPR3.
* PPP3CC group (PPP3CC, PPP3CB, PPP3CA, PPP3R2, PPP3R1) activates GRM1/GRM5.
* L-Glutamate activates GRM5, GRM3, GRM4/GRM8, GRM2/GRM3, GRIK1 group (GRIK1, GRIK2, GRIK3, GRIK4, GRIK5), GRIA1 group (GRIA1, GRIA2, GRIA3, GRIA4), GRIN1 group, GRM1/GRM5, GRM4/GRM6 and GRM7/GRM8.
* GRM2/GRM3 activates GNAI1 group and GRK3/GRK2.
* GRM4/GRM8 activates GNAI1 group.
* GRM2/GRM3 activates GNAI2 group (GNAI1, GNAI2, GNAI3, GNAO1).
* GNAI2 group inhibits ADCY1 group.
* GRM7/GRM8 activates GNAI2 group.
* GRM4/GRM6 activates GNAI2 group.
* Calcium cation activates PRKCA/PRKCB/PRKCG.

## Genes
* GRK3 (101676854): beta-adrenergic receptor kinase 2 [K00910; EC 2.7.11.15]
* GRK2 (101690956): beta-adrenergic receptor kinase 1 isoform X1 [K00910; EC 2.7.11.15]
* PLD1 (101672904): phospholipase D1 isoform X3 [K01115; EC 3.1.4.4]
* PLD2 (101690285): phospholipase D2 [K01115; EC 3.1.4.4]
* GLS (101686127): glutaminase kidney isoform, mitochondrial isoform X1 [K01425; EC 3.5.1.2]
* GLS2 (101692330): glutaminase liver isoform, mitochondrial isoform X1 [K01425; EC 3.5.1.2]
* GLUL (101678318): glutamine synthetase isoform X1 [K01915; EC 6.3.1.2]
* PRKCA (101679339): protein kinase C alpha type isoform X1 [K02677; EC 2.7.11.13]
* CACNA1A (101674676): voltage-dependent P/Q-type calcium channel subunit alpha-1A [K04344]
* PRKACA (101681986): cAMP-dependent protein kinase catalytic subunit alpha isoform X1 [K04345; EC 2.7.11.11]
* PRKACB (101692436): cAMP-dependent protein kinase catalytic subunit beta isoform X1 [K04345; EC 2.7.11.11]
* PPP3CC (101675854): serine/threonine-protein phosphatase 2B catalytic subunit gamma isoform isoform X1 [K04348; EC 3.1.3.16]
* PPP3CB (101675984): serine/threonine-protein phosphatase 2B catalytic subunit beta isoform isoform X1 [K04348; EC 3.1.3.16]
* PPP3CA (101682554): serine/threonine-protein phosphatase 2B catalytic subunit alpha isoform isoform X1 [K04348; EC 3.1.3.16]
* MAPK1 (101671073): mitogen-activated protein kinase 1 [K04371; EC 2.7.11.24]
* MAPK3 (101679748): mitogen-activated protein kinase 3 [K04371; EC 2.7.11.24]
* GNAO1 (101677157): guanine nucleotide-binding protein G(o) subunit alpha isoform X1 [K04534]
* GNB1 (101690759): guanine nucleotide-binding protein G(I)/G(S)/G(T) subunit beta-1 [K04536]
* GNB2 (101678181): guanine nucleotide-binding protein G(I)/G(S)/G(T) subunit beta-2 [K04537]
* GNB4 (101685801): guanine nucleotide-binding protein subunit beta-4 [K04538]
* GNB5 (101680687): guanine nucleotide-binding protein subunit beta-5 [K04539]
* GNG4 (101688079): guanine nucleotide-binding protein G(I)/G(S)/G(O) subunit gamma-4 [K04541]
* GNG5 (101687979): guanine nucleotide-binding protein G(I)/G(S)/G(O) subunit gamma-5 [K04542]
* GNG7 (101677959): guanine nucleotide-binding protein G(I)/G(S)/G(O) subunit gamma-7 isoform X2 [K04543]
* GNG11 (101691468): guanine nucleotide-binding protein G(I)/G(S)/G(O) subunit gamma-11 [K04546]
* GNG13 (101676486): guanine nucleotide-binding protein G(I)/G(S)/G(O) subunit gamma-13 [K04547]
* GNGT1 (101691734): guanine nucleotide-binding protein G(T) subunit gamma-T1 [K04548]
* GRM1 (101686929): metabotropic glutamate receptor 1 isoform X1 [K04603]
* GRM5 (101683208): metabotropic glutamate receptor 5 [K04604]
* GRM2 (101686758): metabotropic glutamate receptor 2 [K04605]
* GRM3 (101683300): metabotropic glutamate receptor 3 [K04606]
* GRM4 (101691105): metabotropic glutamate receptor 4 [K04607]
* GRM6 (101679982): metabotropic glutamate receptor 6 [K04608]
* GRM7 (101682140): metabotropic glutamate receptor 7 [K04609]
* GRM8 (101680915): metabotropic glutamate receptor 8 [K04610]
* GNAI1 (101674354): guanine nucleotide-binding protein G(i) subunit alpha-1 isoform X1 [K04630]
* GNAI2 (101687914): guanine nucleotide-binding protein G(i) subunit alpha-2 [K04630]
* GNAI3 (101691741): guanine nucleotide-binding protein G(k) subunit alpha [K04630]
* GNAS (101694142): guanine nucleotide-binding protein G(s) subunit alpha [K04632]
* 106003427: guanine nucleotide-binding protein G(s) subunit alpha [K04632]
* GNAQ (101674115): guanine nucleotide-binding protein G(q) subunit alpha isoform X1 [K04634]
* CACNA1C (101679746): voltage-dependent L-type calcium channel subunit alpha-1C isoform X10 [K04850]
* CACNA1D (101669870): voltage-dependent L-type calcium channel subunit alpha-1D isoform X1 [K04851]
* ITPR1 (101677799): inositol 1,4,5-trisphosphate receptor type 1 isoform X1 [K04958]
* ITPR2 (101684131): inositol 1,4,5-trisphosphate receptor type 2 [K04959]
* ITPR3 (101688102): inositol 1,4,5-trisphosphate receptor type 3 [K04960]
* TRPC1 (101670015): transient receptor potential cation channel subfamily C member 1 [K04964]
* KCNJ3 (101679821): G protein-activated inward rectifier potassium channel 1 isoform X1 [K04997]
* GRIA1 (101691708): glutamate receptor 1 isoform X1 [K05197]
* GRIA2 (101694457): glutamate receptor 2 isoform X5 [K05198]
* GRIA3 (101674543): glutamate receptor 3 isoform X1 [K05199]
* GRIA4 (101684476): glutamate receptor 4 isoform X1 [K05200]
* GRIK1 (101688091): glutamate receptor, ionotropic kainate 1 [K05201]
* GRIK2 (101670682): glutamate receptor, ionotropic kainate 2 [K05202]
* GRIK3 (101669877): glutamate receptor, ionotropic kainate 3 [K05203]
* GRIK4 (101681495): glutamate receptor, ionotropic kainate 4 [K05204]
* GRIK5 (101677627): glutamate receptor, ionotropic kainate 5 [K05205]
* GRIN1 (101683487): glutamate receptor ionotropic, NMDA 1 isoform X1 [K05208]
* GRIN2A (101672107): glutamate receptor ionotropic, NMDA 2A isoform X1 [K05209]
* GRIN2B (101683074): glutamate receptor ionotropic, NMDA 2B [K05210]
* GRIN2C (101674678): glutamate receptor ionotropic, NMDA 2C [K05211]
* GRIN2D (101691917): glutamate receptor ionotropic, NMDA 2D [K05212]
* GRIN3A (101675686): glutamate receptor ionotropic, NMDA 3A isoform X1 [K05213]
* GRIN3B (101678250): glutamate receptor ionotropic, NMDA 3B [K05214]
* SLC1A1 (101685453): excitatory amino acid transporter 3 [K05612]
* SLC1A2 (101687335): excitatory amino acid transporter 2 isoform X1 [K05613]
* SLC1A3 (101680500): excitatory amino acid transporter 1 [K05614]
* SLC1A6 (101676339): excitatory amino acid transporter 4 isoform X1 [K05617]
* SLC1A7 (101682471): excitatory amino acid transporter 5 isoform X1 [K05618]
* PLCB2 (101673753): 1-phosphatidylinositol 4,5-bisphosphate phosphodiesterase beta-2 isoform X1 [K05858; EC 3.1.4.11]
* PLCB1 (101678347): 1-phosphatidylinositol 4,5-bisphosphate phosphodiesterase beta-1 isoform X2 [K05858; EC 3.1.4.11]
* PLCB4 (101679345): 1-phosphatidylinositol 4,5-bisphosphate phosphodiesterase beta-4 isoform X1 [K05858; EC 3.1.4.11]
* PLCB3 (101687768): 1-phosphatidylinositol 4,5-bisphosphate phosphodiesterase beta-3 [K05858; EC 3.1.4.11]
* PPP3R2 (101675380): calcineurin subunit B type 2 [K06268]
* PPP3R1 (101688800): calcineurin subunit B type 1 [K06268]
* GNB3 (101682835): guanine nucleotide-binding protein G(I)/G(S)/G(T) subunit beta-3 [K07825]
* ADCY1 (101676834): adenylate cyclase type 1 isoform X1 [K08041; EC 4.6.1.1]
* ADCY2 (101674868): LOW QUALITY PROTEIN: adenylate cyclase type 2 [K08042; EC 4.6.1.1]
* ADCY3 (101671296): adenylate cyclase type 3 isoform X1 [K08043; EC 4.6.1.1]
* ADCY4 (101676211): adenylate cyclase type 4 isoform X1 [K08044; EC 4.6.1.1]
* ADCY5 (101673819): adenylate cyclase type 5 [K08045; EC 4.6.1.1]
* ADCY6 (101676713): adenylate cyclase type 6 [K08046; EC 4.6.1.1]
* ADCY7 (101684190): adenylate cyclase type 7 isoform X1 [K08047; EC 4.6.1.1]
* ADCY8 (101693988): adenylate cyclase type 8 isoform X1 [K08048; EC 4.6.1.1]
* ADCY9 (101680942): adenylate cyclase type 9 [K08049; EC 4.6.1.1]
* DLG4 (101677223): disks large homolog 4 isoform X1 [K11828]
* SLC17A8 (101671077): vesicular glutamate transporter 3 [K12302]
* SLC17A7 (101674767): vesicular glutamate transporter 1 [K12302]
* SLC17A6 (101678142): vesicular glutamate transporter 2 [K12302]
* SLC38A3 (101688397): sodium-coupled neutral amino acid transporter 3 isoform X2 [K13576]
* SLC38A2 (101677243): sodium-coupled neutral amino acid transporter 2 isoform X1 [K14207]
* SLC38A1 (101676755): sodium-coupled neutral amino acid transporter 1 [K14990]
* DLGAP1 (101683608): disks large-associated protein 1 isoform X1 [K15008]
* SHANK2 (101676427): SH3 and multiple ankyrin repeat domains protein [K15009]
* SHANK3 (101684794): SH3 and multiple ankyrin repeat domains protein [K15009]
* SHANK1 (101687382): SH3 and multiple ankyrin repeat domains protein [K15009]
* HOMER1 (101681761): homer protein homolog 1 [K15010]
* HOMER2 (101688984): homer protein homolog 2 isoform X1 [K15010]
* HOMER3 (101690761): homer protein homolog 3 [K15010]
* PLA2G4E (101671103): cytosolic phospholipase A2 epsilon isoform X1 [K16342; EC 3.1.1.4]
* PLA2G4D (101672795): cytosolic phospholipase A2 delta isoform X1 [K16342; EC 3.1.1.4]
* PLA2G4F (101673065): cytosolic phospholipase A2 zeta [K16342; EC 3.1.1.4]
* PLA2G4A (101688390): cytosolic phospholipase A2 isoform X1 [K16342; EC 3.1.1.4]
* 101694107: cytosolic phospholipase A2 beta isoform X1 [K16342; EC 3.1.1.4]
* PRKCB (101680372): protein kinase C beta type isoform X1 [K19662; EC 2.7.11.13]
* PRKCG (101671536): protein kinase C gamma type [K19663; EC 2.7.11.13]
* LZTS3 (101693181): leucine zipper putative tumor suppressor 3 [K26472]
* NCDN (101684171): neurochondrin [K27819]

This pathway is Glutamatergic synapse - Mustela putorius furo (domestic ferret).
KEGG pathway mpuf04724
Class: Organismal Systems > Nervous system
